EMBL GEMs Haematospirillum jordaniae H5569, a genome-scale metabolic model of Haematospirillum jordaniae H5569: subsystems with one or two reactions
The model file names no subsystems; reactions are grouped by the subsystem or pathway that their identifiers have in BiGG, VMH, KEGG or MetaCyc, so a group may be only a fragment of its pathway.

2PG transport
- H+ [extracellular space] + D-Glycerate 2-phosphate [extracellular space] ⇌ D-Glycerate 2-phosphate [cytosol] + H+ [cytosol]. D Glycerate 2 phosphate transport inout via proton symport, no gene assigned.

Aromatic Compounds Degradation, B Ketoadipate pathway
- Succinyl-CoA + 3-Oxoadipate → 3-Oxoadipyl-CoA + Succinate in the cytosol. 3-oxoadipate CoA-transferase (EC 2.8.3.6), no gene assigned.

Benzoate degradation
- CoA + 3-Oxoadipyl-CoA → Acetyl-CoA + Succinyl-CoA in the cytosol. 3-oxoadipyl-CoA thiolase (EC 2.3.1.174), encoded by AY555_RS01250 [WP_066132358_1] or AY555_RS01905 [WP_066132705_1].

3PG transport
- H+ [extracellular space] + 3-Phospho-D-glycerate [extracellular space] ⇌ 3-Phospho-D-glycerate [cytosol] + H+ [cytosol]. 3 Phospho D glycerate transport inout via proton symport, no gene assigned.

Propanoate metabolism
- ATP + CoA + Propionate (n-C3:0) → AMP + Propanoyl-CoA + Diphosphate in the cytosol. Acetyl-CoA synthase (propionate) (EC 6.2.1.17), encoded by WP_066133260.1.
- ATP + Bicarbonate + Propanoyl-CoA → ADP + H+ + (S)-Methylmalonyl-CoA + Phosphate in the cytosol. Propionyl-CoA carboxylase (EC 6.4.1.3), encoded by AY555_RS09005 [WP_066135816_1].

Coenzymes and prosthetic groups
- 5-amino-1-(5-phospho-D-ribosyl)imidazole + H2O → 4-Amino-5-hydroxymethyl-2-methylpyrimidine + Glycolaldehyde + 0.5 O2 + Phosphate in the cytosol. 4 amino 5 hydroxymethyl 2 methylpyrimidine synthetase, encoded by thiC [WP_066133795_1].

Purine metabolism (De novo)
- 5-amino-1-(5-phospho-D-ribosyl)imidazole + ATP + CO2 + H2O → 5-amino-1-(5-phospho-D-ribosyl)imidazole-4-carboxylate + ADP + 2 H+ + Phosphate in the cytosol. Phosphoribosylaminoimidazole carboxylase  ATP dependent, encoded by AY555_RS07675 [WP_066135321_1] and WP_082811926.1.

TCA cycle
- NAD+ + Dihydrolipoamide → H+ + NADH + Lipoamide in the cytosol. Pyruvate dehydrogenase (dihydrolipoamide dehydrogenase) reversible (EC 1.8.1.4), encoded by lpdA [WP_066134118_1].
- 2-Oxoglutarate + H+ + Lipoamide ⇌ CO2 + S Succinyldihydrolipoamide in the cytosol. Oxoglutarate dehydrogenase (lipoamide) (EC 1.2.4.2), encoded by AY555_RS04775 [WP_066134113_1].

ATP-driven transport
- ATP [cytosol] + H2O [cytosol] + L-Arginine [extracellular space] → ADP [cytosol] + L-Arginine [cytosol] + H+ [cytosol] + Phosphate [cytosol]. L-arginine transport via ABC system (EC 3.6.3.21), encoded by AY555_RS09805 [WP_066136198_1] and WP_066136200.1 and AY555_RS09815 [WP_066136202_1].

Glycine, serine and threonine metabolism
- Betaine aldehyde + H2O + NAD+ → Glycine betaine + 2 H+ + NADH in the cytosol. Betaine-aldehyde dehydrogenase (EC 1.2.1.8), encoded by betB [WP_066137052_1].
- Hydrogen sulfide + L-Serine → L-Cysteine + H2O in the cytosol. L-cysteine (EC 4.2.1.22), encoded by WP_082812092.1.

Alternate Carbon and Nitrogen source, Amines and Polyamines Metabolism
- Betaine aldehyde + H2O + NADP+ → Glycine betaine + 2 H+ + NADPH in the cytosol. Betaine-aldehyde dehydrogenase (EC 1.2.1.8), encoded by betB [WP_066137052_1].

Other Amino Acid Metabolism
- Choline + NAD+ → Betaine aldehyde + H+ + NADH in the cytosol. Choline dehydrogenase (EC 1.1.1.1), encoded by betA [WP_066137054_1].

Pyrimidine metabolism
- CTP + H+ + H2O → Ammonium + UTP in the cytosol. DCTP deaminase (EC 3.5.4.13), encoded by dcd [WP_066134997_1].

Riboflavin metabolism
- GTP + 3 H2O → Formate + 2 H+ + Diphosphate + 2 5 Diamino 6 hydroxy 4 5 phosphoribosylamino pyrimidine in the cytosol. GTP cyclohydrolase II, encoded by ribA [WP_066133517_1] or ribB [WP_066135484_1].
- H+ + H2O + 2 5 Diamino 6 hydroxy 4 5 phosphoribosylamino pyrimidine → 5-Amino-6-(5'-phosphoribosylamino)uracil + Ammonium in the cytosol. Diaminohydroxyphosphoribosylaminopyrimidine deaminase, no gene assigned.

Fatty Acid Degradation
- ATP + CoA + Tetradecanoate (n-C14:0) → AMP + Diphosphate + Tetradecanoyl-CoA (n-C14:0CoA) in the cytosol. Fatty acid  CoA ligase  tetradecanoate, encoded by AY555_RS07165 [WP_082811909_1].

Fatty acid synthesis
- 3 H+ + Malonyl-[acyl-carrier protein] + 2 NADPH + Octadecanoyl-ACP (n-C18:0ACP) → Acyl carrier protein + CO2 + H2O + 2 NADP+ + Eicosanoyl-ACP (n-C20:0) in the cytosol. Fatty acid biosynthesis (n-C20:0), no gene assigned.

Fructose and mannose metabolism
- D-Fructose 1-phosphate ⇌ Dihydroxyacetone phosphate + D-Glyceraldehyde in the cytosol. D Fructose 1 phosphate D glyceraldehyde 3 phosphate lyase (EC 4.1.2.13), encoded by fba [WP_066135958_1].
- GTP + H+ + D-Mannose 1-phosphate → GDP-D-mannose + Diphosphate in the cytosol. Mannose 1 phosphate guanylyltransferase (EC 2.7.7.13), encoded by AY555_RS04150 [WP_066133835_1].

Photosynthesis
- H+ + NADP+ + 2 Reduced ferredoxin ⇌ NADPH + 2 Oxidized ferredoxin in the cytosol. Ferredoxin---NADP+ reductase (EC 1.18.1.2), no gene assigned.

Central Metabolism
- FAD + Glycerol 3-phosphate → Dihydroxyacetone phosphate + FADH2 in the cytosol. Glycerol-3-phosphate dehydrogenase (FAD) (EC 1.1.99.5), encoded by glpD [WP_066135195_1].
- ATP + Phosphate + Pyruvate → AMP + H+ + Phosphoenolpyruvate + Diphosphate in the cytosol. Pyruvate,phosphate dikinase. (EC 2.7.9.1), encoded by ppdK [WP_066136168_1].

Glyoxylate Metabolism
- Glyoxylate + H+ + NADH → Glycolate + NAD+ in the cytosol. Glycolate dehydrogenase (NAD) (EC 1.1.1.79), encoded by AY555_RS06035 [WP_066134731_1].
- Glyoxylate + H+ + NADPH → Glycolate + NADP+ in the cytosol. Glycolate dehydrogenase (NADP) (EC 1.1.1.79), encoded by AY555_RS06035 [WP_066134731_1].

Calvin cycle/Pentose phosphate pathway
- (R)-S-Lactoylglutathione ⇌ Reduced glutathione + Methylglyoxal in the cytosol. Glyoxalase I; Ni-dependent (EC 4.4.1.5), no gene assigned.

Glutathione metabolism
- 2 Reduced glutathione + Hydrogen peroxide → Oxidized glutathione + 2 H2O in the cytosol. Glutathione peridoxase (EC 1.11.1.9), encoded by AY555_RS11230 [WP_066137339_1].

Butanoate metabolism
- CO2 + H2O ⇌ H+ + Bicarbonate in the cytosol. HCO3 equilibration reaction (EC 4.2.1.1), encoded by WP_066136300.1 (can also be spontaneous).

Tyrosine metabolism
- 2-Hydroxyhepta-2-4-dienedioate ⇌ 2-Oxohept-3-ene-1,7-dioate in the cytosol. 2-hydroxyhepta-2,4-diene-1,7-dioate isomerase, encoded by WP_082811836.1.

Methylglyoxal Metabolism
- Reduced glutathione + Methylglyoxal → (R)-S-Lactoylglutathione in the cytosol. Lactoylglutathione lyase (EC 4.4.1.5), encoded by WP_082811935.1.

Carbohydrates and related molecules
- 2-Methylcitrate ⇌ Methylisocitrate in the cytosol. Methyl cis aconitase, no gene assigned.

Polyprenyl Metabolism
- 2-C-methyl-D-erythritol 2,4-cyclodiphosphate + H+ → 1-hydroxy-2-methyl-2-(E)-butenyl 4-diphosphate + H2O in the cytosol. 2C-methyl-D-erythritol 2,4 cyclodiphosphate dehydratase, encoded by ispG [WP_066135066_1].

Inositol phosphate metabolism
- D-Glucose 6-phosphate → 1D-myo-Inositol 1-phosphate in the cytosol. Myo Inositol 1 phosphate synthase (EC 5.5.1.4), no gene assigned.

NAD Metabolism
- ATP + Deamino-NAD+ + L-Glutamine + H2O → AMP + L-Glutamate + H+ + NAD+ + Diphosphate in the cytosol. Nicotinate-mononucleotide adenylyltransferase (EC 6.3.5.1), encoded by AY555_RS07045 [WP_066136752_1].

Purine metabolism
- ATP + IDP → ADP + ITP in the cytosol. Nucleoside diphosphate kinase  ATPIDP (EC 2.7.4.6), no gene assigned.

Histidine metabolism
- H2O + N-Formyl-L-glutamate → Formate + L-Glutamate + 2 H+ in the cytosol. N-Formyl-L-glutamate amidohydrolase (EC 3.5.1.68), encoded by AY555_RS09930 [WP_082812007_1].
- ATP + Alpha-D-Ribose 5-phosphate ⇌ AMP + H+ + 5-Phospho-alpha-D-ribose 1-diphosphate in the cytosol. Phosphoribosylpyrophosphate synthetase (EC 2.7.6.1), encoded by AY555_RS04890 [WP_066136577_1].

Other
- H+ + Ammonia ⇌ Ammonium in the cytosol. Ammomnium proton dissociation, spontaneous (no gene).

Biomass and maintenance functions
- ATP + H2O → ADP + H+ + Phosphate in the cytosol. Nucleoside-triphosphatase (ATP) (EC 3.6.4.9), encoded by ftsH [WP_066135278_1] or dnaK [WP_066136555_1].
- ATP + H2O → ADP + H+ + Phosphate in the cytosol. ATP maintenance requirement (EC 3.6.1.15, 3.6.1.3, 3.6.1.5), spontaneous (no gene).

Nitrite metabolism
- Nitrate + Reduced thioredoxin → H2O + Nitrite + Oxidized thioredoxin in the cytosol. NTRARz, encoded by AY555_RS01310 [WP_066132390_1].

Amino Acid Metabolism
- N2-Acetyl-L-ornithine + L-Glutamate ⇌ N-Acetyl-L-glutamate + Ornithine in the cytosol. Ornithine transacetylase (EC 2.3.1.35), no gene assigned.

Aromatic Acid Breakdown
- Phenylacetic acid [extracellular space] ⇌ Phenylacetic acid [periplasm]. Phenylacetic acid transport via outer membrane porin, encoded by AY555_RS06775 [WP_066135044_1].

Respiration
- ATP + Diphosphate → ADP + Inorganic triphosphate in the cytosol. Polyphosphate kinase, encoded by AY555_RS02055 [WP_066132780_1] or AY555_RS06710 [WP_082811901_1].
- ATP + Phosphate → ADP + Diphosphate in the cytosol. Polyphosphate kinase, encoded by AY555_RS02055 [WP_066132780_1].

Putative Transporters
- H+ [extracellular space] + Phenylpropanoate [extracellular space] ⇌ H+ [cytosol] + Phenylpropanoate [cytosol]. 3-phenylpropionate transport via proton symport, reversible, encoded by AY555_RS07725 [WP_066135342_1].

Nucleotides and nucleic acids
- ATP + N2-Formyl-N1-(5-phospho-D-ribosyl)glycinamide + L-Glutamine + H2O → ADP + 2-(Formamido)-N1-(5-phospho-D-ribosyl)acetamidine + L-Glutamate + 2 H+ + Phosphate in the cytosol. Phosphoribosylformylglycinamidine synthase (EC 6.3.5.3), encoded by purS [WP_066136088_1] and purQ [WP_066136091_1] and purL [WP_066136094_1].
- ATP + 2-(Formamido)-N1-(5-phospho-D-ribosyl)acetamidine → ADP + 5-amino-1-(5-phospho-D-ribosyl)imidazole + H+ + Phosphate in the cytosol. Phosphoribosylaminoimidazole synthetase (EC 6.3.3.1), encoded by WP_066136729.1.

Vitamin B6 metabolism
- O2 + Pyridoxine → Hydrogen peroxide + Pyridoxal in the cytosol. Pyridoxine oxidase (EC 1.4.3.5), encoded by pdxH [WP_066134663_1].

Pentose and glucuronate interconversions
- H+ [extracellular space] + Ribitol [extracellular space] → H+ [cytosol] + Ribitol [cytosol]. Ribitol transport in via proton symporter, no gene assigned.
- NAD+ + Ribitol ⇌ H+ + NADH + D-Ribulose in the cytosol. Ribitol dehydrogenase (EC 1.1.1.56), encoded by AY555_RS05810 [WP_066134608_1].

Oxidoreduction of electron transfer metabolites
- H+ + NADPH + Succinyl-CoA ⇌ CoA + NADP+ + Succinic semialdehyde in the cytosol. Succinyl-coA reductase (NADPH) (EC 1.2.1.76), encoded by AY555_RS10390 [WP_066137059_1].

FUM transport
- Succinate [cytosol] + Fumarate [extracellular space] ⇌ Fumarate [cytosol] + Succinate [extracellular space]. Succinate:fumarate antiporter, encoded by WP_066136791.1.

Sulfur metabolism
- 8 H+ + Sulfite + 3 Ferredoxin (reduced form 4:2) → 3 H2O + Hydrogen sulfide + 3 Ferredoxin (oxidized form 4:2) in the cytosol. Sulfite reductase (ferredoxin dependent), no gene assigned.

Cofactor and Prosthetic Group Metabolism
- Hydrogen peroxide + Reduced thioredoxin → 2 H2O + Oxidized thioredoxin in the cytosol. Hydrogen peroxide reductase (thioredoxin) (EC 1.11.1.16), encoded by AY555_RS11230 [WP_066137339_1] or (AY555_RS03305 [WP_066133418_1] and AY555_RS06760 [WP_066135039_1]) or (trxA [WP_066133722_1] and AY555_RS06760 [WP_066135039_1]).